Kdo transfer to lipid IVA I

Organism: Brassica oleracea var. oleracea
Source: Boleracea_oleraceaCyc enzyme list, placed on PMN pathways by enzyme name (computationally predicted pathway/genome database)

Reactions in order:
1. CMP-3-deoxy-β-D-manno-octulosonate + lipid IVA (E. coli) => α-Kdo-(2→6)-lipid IVA (E. coli) + CMP + H+ (EC 2.4.99.12; KDOTRANS-RXN)
   enzyme: 3-deoxy-D-manno-octulosonic acid transferase, encoded by Bo3g002550, Bo9g181730
2. CMP-3-deoxy-β-D-manno-octulosonate + α-Kdo-(2→6)-lipid IVA (E. coli) => α-Kdo-(2->4)-α-Kdo-(2->6)-lipid IVA (E. coli) + CMP + H+ (EC 2.4.99.13; KDOTRANS2-RXN)
   enzyme: KDO transferase, encoded by Bo3g002550, Bo9g181730

Genes (2): Bo3g002550, Bo9g181730

Identifier: KDOSYN-PWY
Pathway class: Kdo Transfer to Lipid IVA
Linked pathways: lipid A disaccharide (E. coli) -> lipid IVA biosynthesis; α-Kdo-(2->4)-α-Kdo-(2->6)-lipid IVA (E. coli) -> (Kdo)2-lipid A biosynthesis (E. coli); CMP-3-deoxy-β-D-manno-octulosonate -> CMP-3-deoxy-D-manno-octulosonate biosynthesis; lipid IVA (E. coli) -> lipid IVA biosynthesis
Evidence in the reference record: experimental
